Fatty Acid Degradation in Kamptonema formosum PCC 6407
Subsystem of EMBL GEMs Kamptonema formosum PCC 6407, a genome-scale metabolic model of Kamptonema formosum PCC 6407. It holds 3 reactions and 4 genes.
The model file names no subsystems; reactions are grouped by the subsystem or pathway that their identifiers have in BiGG, VMH, KEGG or MetaCyc, so a group may be only a fragment of its pathway.

reaction | equation | compartment | EC | gene rule | PMID
ACOAD1: Acyl-CoA dehydrogenase (butanoyl-CoA) | Crotonoyl-CoA + H+ + NADH → Butanoyl-CoA + NAD+ | cytosol | 1.3.99.2 | WP_007358363.1 or WP_007358389.1 | -
ACOAD2: Acyl-CoA dehydrogenase (hexanoyl-CoA) | H+ + Trans-Hex-2-enoyl-CoA + NADH → Hexanoyl-CoA (n-C6:0CoA) + NAD+ | cytosol | 1.3.1.44 | WP_007358363.1 | -
FACOAL140: Fatty acid  CoA ligase  tetradecanoate | ATP + CoA + Tetradecanoate (n-C14:0) → AMP + Diphosphate + Tetradecanoyl-CoA (n-C14:0CoA) | cytosol | - | WP_007352857.1 or WP_007358013.1 | -